Amino acid metabolism > biosynthesis > aspartate family > aspartate-derived amino acids > threonine
Vanilla planifolia, MapMan bin assignment (PLAZA 5.0)

Identifier: 4.1.2.2.7
Parent bin: Amino acid metabolism > biosynthesis > aspartate family > aspartate-derived amino acids
Child terms with annotated genes: Amino acid metabolism > biosynthesis > aspartate family > aspartate-derived amino acids > threonine > threonine synthase (3)

Amino acid metabolism > biosynthesis > aspartate family > aspartate-derived amino acids > threonine > threonine synthase (3):
- HPP92_008204
- HPP92_008228
- HPP92_023121
